# External stimuli response > temperature > sensing and signalling

Organism: Pisum sativum
Source: MapMan bin assignment (PLAZA 5.0)

External stimuli response > temperature > sensing and signalling > temperature sensor protein (PHY-B) (1):
Psat1g161560

External stimuli response > temperature > sensing and signalling > transcriptional coactivator (HEMERA) (1):
- Psat1g191560

Identifier: 26.4.1
Parent bin: External stimuli response > temperature
Child terms with annotated genes: External stimuli response > temperature > sensing and signalling > temperature sensor protein (PHY-B) (1); External stimuli response > temperature > sensing and signalling > transcriptional coactivator (HEMERA) (1)
